MapMan bin: Photosynthesis > photophosphorylation > chlororespiration > NADH dehydrogenase-like (NDH) complex > subcomplex B > component PnsB5/NDH18
Species: Populus trichocarpa
Database: MapMan bin assignment (PLAZA 5.0)
Identifier: 1.1.8.1.3.5
Parent bin: Photosynthesis > photophosphorylation > chlororespiration > NADH dehydrogenase-like (NDH) complex > subcomplex B

Genes assigned to this bin (1):
- LOC7498046 (photosynthetic NDH subunit of subcomplex B 5, chloroplastic)
